Betaine biosynthesis via choline pathway in Penicillium expansum

Class: Amine and polyamine biosynthesis. Proteins placed by automatic annotation (unreviewed entries).

Sub-pathway: betaine aldehyde from choline (monooxygenase route)
Step 1 of 1: choline monooxygenase (EC 1.14.15.7). Genes: PEX2_023200 (A0A0A2IYX6), PEX2_030780 (A0A0A2JJ24), PEX2_020110 (A0A0A2JQ61), PEX2_013000 (A0A0A2K2Z6), PEX2_065730 (A0A0A2KHC1)
  choline + 2 reduced [2Fe-2S]-[ferredoxin] + O2 + 2 H(+) = betaine aldehyde hydrate + 2 oxidized [2Fe-2S]-[ferredoxin] + H2O [RHEA:17769]
